A KEGG organism pathway
Organism: Apibacter sp. B2966 (Prokaryotes > Bacteria > Bacteroidota > Apibacter)
Projected from a reference pathway through KEGG orthologs, so not all of it need apply to this organism.

[Reactions]
  Thiamin monophosphate => Thiamin diphosphate. ATP + Thiamin monophosphate <=> ADP + Thiamin diphosphate (R00617, EC 2.7.4.16). Catalysed by thiamine-monophosphate kinase: thiL (G8C43_03150).
  Glycine => Iminoglycine. Glycine + Oxygen <=> Iminoglycine + Hydrogen peroxide (R07463, EC 1.4.3.19). Catalysed by glycine oxidase: G8C43_03845.
  Thiamin monophosphate => Thiamine. Thiamin monophosphate + H2O <=> Thiamine + Orthophosphate (R02135, EC 3.1.3.100). Catalysed by ribosome biogenesis GTPase / thiamine phosphate phosphatase: rsgA (G8C43_00945).
  Thiamine => Thiamin diphosphate. ATP + Thiamine <=> AMP + Thiamin diphosphate (R00619, EC 2.7.6.2). Catalysed by thiamine pyrophosphokinase: G8C43_09230.
  Thiamin diphosphate => Thiamin monophosphate. Thiamin diphosphate + H2O <=> Thiamin monophosphate + Orthophosphate (R00615, EC 3.6.1.-). Catalysed by ribosome biogenesis GTPase / thiamine phosphate phosphatase: rsgA.
  Thiamin diphosphate => Thiamin triphosphate. Thiamin diphosphate + ADP <=> Thiamin triphosphate + AMP (R11319, EC 2.7.4.3). Catalysed by adenylate kinase: G8C43_02820.
  [Enzyme]-cysteine + L-Cysteine => [Enzyme]-S-sulfanylcysteine. [Enzyme]-cysteine + L-Cysteine <=> [Enzyme]-S-sulfanylcysteine + L-Alanine (R07460, EC 2.8.1.7). Catalysed by cysteine desulfurase: G8C43_00180.

The pathway described above: Thiamine metabolism - Apibacter sp. B2966
KEGG pathway apib00730
Class: Metabolism > Metabolism of cofactors and vitamins
